Organism: Streptomyces aquilus. Proteins placed by automatic annotation (unreviewed entries).

Member: 5-amino-6-(D-ribitylamino)uracil--L-tyrosine 4-hydroxyphenyl transferase (EC 2.5.1.147); 7,8-didemethyl-8-hydroxy-5-deazariboflavin synthase (EC 4.3.1.32). Genes: EJC51_21990 (A0A3Q9C3T5)
  5-amino-6-(D-ribitylamino)uracil + L-tyrosine + S-adenosyl-L-methionine = 5-amino-5-(4-hydroxybenzyl)-6-(D-ribitylimino)-5,6-dihydrouracil + 2-iminoacetate + 5'-deoxyadenosine + L-methionine + H(+) [RHEA:55200]
  5-amino-5-(4-hydroxybenzyl)-6-(D-ribitylimino)-5,6-dihydrouracil + S-adenosyl-L-methionine = 7,8-didemethyl-8-hydroxy-5-deazariboflavin + 5'-deoxyadenosine + L-methionine + NH4(+) + H(+) [RHEA:55204]

Pathway: coenzyme F0 biosynthesis (cofactor biosynthesis) in Streptomyces aquilus.
